# hsa-miR-326
Organism: Homo sapiens
Evidence: text mining, prediction, high-throughput screens or automatic expansion of pathway diagrams; not curated as such by hand
Identifier: MIMAT0000756

Text-mined or predicted regulation:
1. Transcription factors without a cited paper, each regulates transcription of hsa-miR-326: NR3C1 [ENCODE]